MapMan bin: Lipid metabolism > fatty acid biosynthesis > citrate shuttle > mitochondrial dicarboxylate transporter
Species: Asparagus officinalis
Database: MapMan bin assignment (PLAZA 5.0)
Identifier: 5.1.1.1
Parent bin: Lipid metabolism > fatty acid biosynthesis > citrate shuttle

Genes assigned to this bin (3):
- evm.TU.AsparagusV1_01.1581.V1.1
- evm.TU.AsparagusV1_06.1029.V1.1
- evm.TU.AsparagusV1_06.1284.V1.1
